Pentose phosphate pathway in Moesziomyces antarcticus

Class: Carbohydrate degradation. Proteins placed by automatic annotation (unreviewed entries).

Sub-pathway: D-ribose 5-phosphate from D-ribulose 5-phosphate (non-oxidative stage)
Step 1 of 1: ribose-5-phosphate isomerase (EC 5.3.1.6). Genes: PAN0_028c6184 (A0A081CMQ8), PSANT_04935 (A0A5C3FUN2)
  aldehydo-D-ribose 5-phosphate = D-ribulose 5-phosphate [RHEA:14657]

Sub-pathway: D-glyceraldehyde 3-phosphate and beta-D-fructose 6-phosphate from D-ribose 5-phosphate and D-xylulose 5-phosphate (non-oxidative stage)
Step 2 of 3: transaldolase (EC 2.2.1.2). Genes: PAN0_126c6780 (A0A081CPC2), PSANT_00890 (A0A5C3FGB7), PSANT_04915 (A0A5C3FUL7)
  D-sedoheptulose 7-phosphate + D-glyceraldehyde 3-phosphate = D-erythrose 4-phosphate + beta-D-fructose 6-phosphate [RHEA:17053]

Sub-pathway: D-ribulose 5-phosphate from D-glucose 6-phosphate (oxidative stage)
Step 1 of 3: glucose-6-phosphate dehydrogenase (NADP(+)) (EC 1.1.1.49); glucose-6-phosphate dehydrogenase [NAD(P)(+)] (EC 1.1.1.363). Genes: PAN0_150d6812 (A0A081CPF0)
  D-glucose 6-phosphate + NADP(+) = 6-phospho-D-glucono-1,5-lactone + NADPH + H(+) [RHEA:15841]
Step 2 of 3: 6-phosphogluconolactonase (EC 3.1.1.31). Genes: PSANT_04582 (A0A5C3FRS2)
  6-phospho-D-glucono-1,5-lactone + H2O = 6-phospho-D-gluconate + H(+) [RHEA:12556]
Step 3 of 3: phosphogluconate dehydrogenase (NADP(+)-dependent, decarboxylating) (EC 1.1.1.44). Genes: PAN0_005d2731 (A0A081CCX1), PSANT_02660 (A0A5C3FKU0)
  6-phospho-D-gluconate + NADP(+) = D-ribulose 5-phosphate + CO2 + NADPH [RHEA:10116]

Sub-pathway: D-xylulose 5-phosphate from D-ribulose 5-phosphate (non-oxidative stage)
Step 1 of 1: ribulose-phosphate 3-epimerase (EC 5.1.3.1). Genes: PAN0_014c4927 (A0A081CJ58)
  D-ribulose 5-phosphate = D-xylulose 5-phosphate [RHEA:13677]

Not placed at a step:
Other members. Genes: PSANT_05439 (A0A5C3FVY3)
